A KEGG organism pathway
Organism: Zymobacter palmae (Prokaryotes > Bacteria > other Gammaproteobacteria > Zymobacter)
Derived from the reference map by orthology, which does not show that the pathway is active here.

[Reactions]
- di-trans,poly-cis-Undecaprenyl diphosphate => di-trans,poly-cis-Undecaprenyl phosphate. di-trans,poly-cis-Undecaprenyl diphosphate + H2O <=> di-trans,poly-cis-Undecaprenyl phosphate + Orthophosphate (R05627, EC 3.6.1.27). Catalysed by undecaprenyl-diphosphatase: ZBT109_1411, ZBT109_1464.

This pathway is Teichoic acid biosynthesis - Zymobacter palmae.
KEGG pathway zpl00552
Class: Metabolism > Glycan biosynthesis and metabolism
